UMP biosynthesis via de novo pathway in Penicillium arizonense

Class: Pyrimidine metabolism. Proteins placed by automatic annotation (unreviewed entries).

Sub-pathway: (S)-dihydroorotate from bicarbonate
Step 2 of 3: aspartate carbamoyltransferase (EC 2.1.3.2); carbamoyl-phosphate synthase (glutamine-hydrolyzing) (EC 6.3.5.5); carbamoyl-phosphate synthase (ammonia) (EC 6.3.4.16); glutaminase (EC 3.5.1.2). Genes: PENARI_c011G01476 (A0A1F5LFL4)
  carbamoyl phosphate + L-aspartate = N-carbamoyl-L-aspartate + phosphate + H(+) [RHEA:20013]
  hydrogencarbonate + L-glutamine + 2 ATP + H2O = carbamoyl phosphate + L-glutamate + 2 ADP + phosphate + 2 H(+) [RHEA:18633]
  hydrogencarbonate + NH4(+) + 2 ATP = carbamoyl phosphate + 2 ADP + phosphate + 2 H(+) [RHEA:18029]
  L-glutamine + H2O = L-glutamate + NH4(+) [RHEA:15889]

Sub-pathway: orotate from (S)-dihydroorotate (quinone route)
Step 1 of 1: dihydroorotate dehydrogenase (quinone) (EC 1.3.5.2). Genes: PENARI_c007G01585 (A0A1F5LKQ6)
  (S)-dihydroorotate + a quinone = orotate + a quinol [RHEA:30187]

Sub-pathway: UMP from orotate
Step 1 of 2: orotate phosphoribosyltransferase (EC 2.4.2.10). Genes: PENARI_c007G06054 (A0A1F5LLC0)
  orotidine 5'-phosphate + diphosphate = orotate + 5-phospho-alpha-D-ribose 1-diphosphate [RHEA:10380]
Step 2 of 2: orotidine-5'-phosphate decarboxylase (EC 4.1.1.23). Genes: PENARI_c008G10650 (A0A1F5LKF2)
  orotidine 5'-phosphate + H(+) = UMP + CO2 [RHEA:11596]

Not placed at a step:
Other members. Genes: PENARI_c010G11598 (A0A1F5LGL2)
